Target: Mrpl14
Organism: Mus musculus (translated from human by orthology)
Identifier: Q9D1I6
Protein name: Large ribosomal subunit protein uL14m

Regulation collected from pathway and interaction resources:
Ar (Androgen receptor) regulates transcription of Mrpl14 [HTRIdb; PMID 20610535]
Hif1a (Hypoxia-inducible factor 1-alpha) regulates transcription of Mrpl14 [HTRIdb; PMID 19828020]